Gut microbiome atlas model msp_1978: beta-Alanine metabolism
Organism: unclassified Bacteroidales (metagenomic species pangenome msp_1978)
5 reactions.
The model file names no subsystems; reactions are grouped by the subsystem or pathway that their identifiers have in BiGG, VMH, KEGG or MetaCyc, so a group may be only a fragment of its pathway.

reaction | equation | compartment | EC | gene rule | PMID
rxn00346: L-Aspartate 1-carboxy-lyase | L-Aspartate + H+ -> CO2 + beta-Alanine | cytosol | 4.1.1.11, 4.1.1.15 | - | -
rxn00659: L-Lysine:beta-alanine ligase (AMP-forming) | ATP + L-Lysine + beta-Alanine -> PPi + AMP + beta-Alanyl-L-lysine | cytosol | 6.3.2.11 | - | -
rxn00661: L-Arginine:beta-alanine ligase (AMP-forming) | ATP + L-Arginine + beta-Alanine -> PPi + AMP + beta-Alanyl-L-arginine | cytosol | 6.3.2.11 | - | -
rxn01791: (R)-Pantoate:beta-alanine ligase (AMP-forming) | ATP + beta-Alanine + Pantoate -> PPi + AMP + PAN | cytosol | 6.3.2.1 | - | -
rxn00673: Propanoyl-CoA:(acceptor) 2,3-oxidoreductase | Acrylyl-CoA + FADH2 -> FAD + Propionyl-CoA | cytosol | 1.3.99.3 | - | -